kauralexin biosynthesis

Organism: Zea mays M37W
Source: MaizeGDB_E2P2_M37W E2P2 pathway table (computationally predicted pathway/genome database)
The source copy stores no step order; order and directions below are inferred from shared metabolites.

Steps:
1. geranylgeranyl diphosphate => (-)-ent-copalyl diphosphate (EC 5.5.1.13; 5.5.1.13-RXN)
   enzyme: ent-copalyl diphosphate synthase, encoded by Zm00032ab021610, Zm00032ab050270, Zm00032ab171940, Zm00032ab172020, Zm00032ab172050
2. (-)-ent-copalyl diphosphate => diphosphate + ent-kaurene (EC 4.2.3.19; 4.2.3.19-RXN)
   enzyme: ent-kaurene synthase, encoded by Zm00032ab073670, Zm00032ab181350, Zm00032ab434030
3. ent-kaurene + H+ + NADPH + dioxygen => kauralexin A1 + H2O + NADP+ (EC 1.14.13.-; RXN-12599)
   no enzyme is linked to this step in the database
4. kauralexin A1 + dioxygen => kauralexin A3 + H2O (EC 1.13.12.-; RXN-12597)
   no enzyme is linked to this step in the database
5. kauralexin A3 + NADPH + dioxygen => NADP+ + H2O + kauralexin A2 (EC 1.14.13.-; RXN-12598)
   no enzyme is linked to this step in the database
6. (-)-ent-copalyl diphosphate => diphosphate + ent-isokaurene (EC 4.2.3.103; RXN-12593)
   no enzyme is linked to this step in the database
   follows step 1
7. ent-isokaurene + H+ + NADPH + dioxygen => kauralexin B1 + H2O + NADP+ (EC 1.14.13.-; RXN-12602)
   no enzyme is linked to this step in the database
8. kauralexin B1 + dioxygen => kauralexin B3 + H2O (EC 1.13.12.-; RXN-12600)
   no enzyme is linked to this step in the database
9. kauralexin B3 + NADPH + dioxygen => NADP+ + H2O + kauralexin B2 (EC 1.14.13.-; RXN-12601)
   no enzyme is linked to this step in the database

Genes (8): Zm00032ab021610, Zm00032ab050270, Zm00032ab171940, Zm00032ab172020, Zm00032ab172050, Zm00032ab073670, Zm00032ab181350, Zm00032ab434030

Identifier: PWY-6887
Pathway class: Diterpenoid Biosynthesis; Terpenoid Phytoalexin Biosynthesis
Sub-pathways: ent-kaurene biosynthesis I
Expected taxonomic range: Embryophyta
Expected taxonomic range: Embryophyta
References: PMID 16660976, 21402917, 17141283

Summary (from the reference record of this pathway):
General Background Kauralexins are a class of ent-kaurene-related diterpenoid defense compounds found in maize. They are produced in response to a variety of biotic threats, including the larvae of the European corn borer Ostrinia nubilalis and fungi such as Rhizopus microsporus and Fusarium graminearum. Jasmonic acid and ethylene can also work synergistically to promote kauralexin production. Kauralexins can also be detected in the scutella of 19 diverse maize inbred lines suggesting that these compounds are broadly or universally expressed among all maize varieties [PMID 21402917]. Importantly, at low concentrations, kauralexin A3 and kauralexin B3 reduce the growth of R. microsporus and C.graminicola. In addition, in choice and nonchoice assays Ostrinia nubilalis consume less tissue treated with these compounds than untreated control tissue, indicating that kauralexins also have anti-feedant properties [PMID 21402917]. About This Pathway Although many of the compounds in this pathway have been identified experimentally, notably kauralexin A1, A2, A3, and B1, B2, and B3 [PMID 21402917] the overall pathway scheme is proposed largely based on the sequence of enzymatic activities observed in other terpenoid biosynthetic routes, such as juvenile hormone III biosynthesis I. Several lines of evidence suggest that kauralexin production depends on the activity of An2, including the increased level of An2 transcripts that accumulate prior to kauralexin accumulation [PMID 21402917]. Tranformation of ent-CPP to ent-kaurene and ent-isokaurene likely requires the activity two different synthases. In rice, these labdane-related diterpene cyclases show show quite stringent specificity. For example, OsKS1 (kaurane synthase 1) produces ent-kaurene whereas OsKSL5/6 (kaurane-synthase-like 5/6) appears to primarily catalyze the formation of ent-isokaurene [PMID 17141283]. Maize may have similarly stereospecific kaurene synthases. The remainder of the reactions in the pathway are likely catalyzed by one or more cytochrome p450 enzymes and the predicted NADPH cofactors and oxygen inputs have been included on that basis. It is likely that these p450 enzymes would catalyze the formation of an alcohol and then its conversion to an aldehyde and finally a carboxylic acid to give rise to kauralexin A1 and kauralexin B1. The same series of reactions would likely be repeated on a different carbon atom to produce first two alcohols (not shown) followed by aldehydes kauralexin A3 and kauralexin B3 and finally the dicarboxylates kauralexin A2 and kauralexin B2. This series of reactions has been observed for several other p450 enzymes that act in plant secondary metabolism, such as those that participate in costunolide biosynthesis and gibberellin metabolism [PMID 12127586, 20351109, 11722763]. Identification of all of the unknown enzymes and the intermediate compounds that participate in kauralexin biosynthesis will lead to a better understanding of this overall pathway and its role in maize defense against fungi, herbivory, and other biotic threats.
